Organism: Nannocystis exedens. Proteins placed by automatic annotation (unreviewed entries).

Sub-pathway: (S)-3-hydroxy-3-methylglutaryl-CoA from (R)-mevalonate
Step 1 of 1: hydroxymethylglutaryl-CoA reductase (EC 1.1.1.88). Genes: SAMN02745121_00440 (A0A1I1T1Z4)
  (R)-mevalonate + 2 NAD(+) + CoA = (3S)-3-hydroxy-3-methylglutaryl-CoA + 2 NADH + 2 H(+) [RHEA:14833]

Pathway: (R)-mevalonate degradation (metabolic intermediate metabolism) in Nannocystis exedens.
